L-arginine degradation via AST pathway in Sphingomonas montanisoli

Class: Amino-acid degradation. Proteins placed by automatic annotation (unreviewed entries).

Sub-pathway: L-glutamate and succinate from L-arginine
Step 2 of 5: N-succinylarginine dihydrolase (EC 3.5.3.23). Genes: astB (FYJ91_00165, A0A5D9CBD1)
  N(2)-succinyl-L-arginine + 2 H2O + 2 H(+) = N(2)-succinyl-L-ornithine + 2 NH4(+) + CO2 [RHEA:19533]
